Carbohydrate-active enzymes of one genome, by CAZy family (locus or protein name [GenBank protein]).
Glycoside Hydrolases (GH) in 50 proteins; GlycosylTransferases (GT) in 20 proteins; Carbohydrate Esterases (CE) in 3 proteins; Auxiliary Activitys (AA) in 1 proteins; Carbohydrate-Binding Modules (CBM) in 11 proteins

GH1
  IFI79_01675 [QOF57134.1]
  IFI79_01905 [QOF57175.1]
  IFI79_04870 [QOF57724.1]
  IFI79_01615 [QOF57123.1]
  IFI79_01385 [QOF57079.1]
  IFI79_14185 [QOF56750.1]
  IFI79_02920 [QOF57368.1]
  IFI79_01455 [QOF57092.1]
  IFI79_00090 (AscB) [QOF56847.1]
  IFI79_14135 [QOF56740.1]
GH3
  IFI79_09025 [QOF55809.1]
  IFI79_14240 [QOF56761.1]
GH4
  IFI79_02660 [QOF57316.1]
  IFI79_02730 [QOF57330.1]
GH13
  IFI79_14515 [QOF58326.1]
  IFI79_14000 [QOF56713.1]
  IFI79_01360 (GtfA) [QOF57074.1]
  IFI79_04560 [QOF57669.1]
  IFI79_00910 [QOF57001.1]
  IFI79_06530 (TreC) [QOF58036.1]
  IFI79_01355 [QOF57073.1]
GH18
  IFI79_09805 (ChiA) [QOF55952.1]
GH18+CBM5
  IFI79_00560 (ChiB) [QOF58199.1]
GH23
  IFI79_03905 [QOF57549.1]
GH31
  IFI79_00905 [QOF58204.1]
  IFI79_00900 [QOF58203.1]
GH31+CBM35
  IFI79_12445 [QOF56426.1]
GH31+CBM35+CBM35+CBM61
  IFI79_12435 [QOF58310.1]
GH38
  IFI79_10440 [QOF56073.1]
  IFI79_02085 (MngB) [QOF57208.1]
  IFI79_02205 [QOF57232.1]
  IFI79_13995 [QOF56712.1]
  IFI79_10435 [QOF56072.1]
GH65
  IFI79_14480 [QOF56807.1]
  IFI79_11020 [QOF56183.1]
GH73
  IFI79_06305 [QOF58257.1]
  IFI79_05650 (AuT) [QOF57873.1]
  IFI79_11460 [QOF56260.1]
  IFI79_06310 [QOF58258.1]
  IFI79_13210 [QOF56561.1]
GH73+CBM50+CBM50+CBM50+CBM50
  IFI79_13765 [QOF56668.1]
GH76
  IFI79_04110 [QOF57588.1]
GH94
  IFI79_09020 [QOF55808.1]
GH125
  IFI79_10430 [QOF56071.1]
  IFI79_04090 [QOF57584.1]
GH126
  IFI79_09960 [QOF55981.1]
GH130
  IFI79_04570 [QOF57671.1]
GH140
  IFI79_05470 [QOF57837.1]
GH170
  IFI79_08985 [QOF55801.1]
GT2
  IFI79_05725 [QOF57887.1]
  IFI79_02505 [QOF57289.1]
  IFI79_03760 [QOF57522.1]
  IFI79_02695 [QOF57323.1]
  IFI79_04945 [QOF57739.1]
  IFI79_05670 [QOF57877.1]
  IFI79_12970 [QOF56521.1]
  IFI79_05720 [QOF57886.1]
GT4
  IFI79_12990 [QOF56525.1]
  IFI79_12995 [QOF56526.1]
GT26
  IFI79_12820 [QOF56494.1]
GT28
  IFI79_10580 (MurG) [QOF56101.1]
GT51
  IFI79_11590 [QOF56284.1]
  IFI79_09855 [QOF55961.1]
GT108
  IFI79_04565 [QOF57670.1]
GT119
  IFI79_05625 [QOF57868.1]
  IFI79_13745 [QOF56665.1]
  IFI79_12340 (RodA) [QOF56407.1]
  IFI79_12345 (RodA) [QOF56408.1]
  IFI79_13740 [QOF56664.1]
CE4
  IFI79_02150 [QOF57221.1]
CE9
  IFI79_05065 (NagA) [QOF57760.1]
  IFI79_10955 (NagA) [QOF56171.1]
AA10+CBM5+CBM5
  IFI79_12550 [QOF56443.1]
CBM34+GH13
  IFI79_11045 [QOF56188.1]
CBM50
  IFI79_04655 [QOF57688.1]
  IFI79_10100 [QOF56007.1]
CBM50+CBM50
  IFI79_12825 [QOF56495.1]
  IFI79_02960 [QOF57374.1]

Name of this entry: Listeria monocytogenes FSL R9-0915.